# Tryptophan metabolism - Herbaspirillum frisingense
KEGG pathway hfr00380
Organism: Herbaspirillum frisingense (Prokaryotes > Bacteria > Betaproteobacteria > Herbaspirillum)
Projected from a reference pathway through KEGG orthologs, so not all of it need apply to this organism.
Class: Metabolism > Amino acid metabolism

Reactions
* L-Formylkynurenine => L-Kynurenine. L-Formylkynurenine + H2O <=> Formate + L-Kynurenine (R01959, EC 3.5.1.9). Catalysed by arylformamidase: G5S34_05555, G5S34_19735.
* 3-Hydroxyanthranilate => Cinnavalininate. 2 3-Hydroxyanthranilate + 4 Oxygen <=> Cinnavalininate + 2 Superoxide + 2 Hydrogen peroxide + 2 H+ (R02670, EC 1.11.1.21). Catalysed by catalase-peroxidase: katG (G5S34_06370).
* Indole-3-acetaldehyde => Indole-3-acetate. Indole-3-acetaldehyde + NAD+ + H2O <=> Indole-3-acetate + NADH + H+ (R02678, EC 1.2.1.3). Catalysed by aldehyde dehydrogenase (NAD+): G5S34_05680, G5S34_12285.
* (Indol-3-yl)acetamide => Indole-3-acetate. (Indol-3-yl)acetamide + H2O <=> Indole-3-acetate + Ammonia (R03096, EC 3.5.1.4). Catalysed by amidase: G5S34_00045, G5S34_06935, G5S34_07015, G5S34_14005, G5S34_20645, G5S34_24655.
* 3-Indoleacetonitrile => Indole-3-acetate. 3-Indoleacetonitrile + 2 H2O <=> Indole-3-acetate + Ammonia (R03093, EC 3.5.5.1). Catalysed by nitrilase: G5S34_14835.
* Formylanthranilate => Anthranilate. Formylanthranilate + H2O <=> Formate + Anthranilate (R00988, EC 3.5.1.9). Catalysed by arylformamidase: G5S34_05555, G5S34_19735.
* 2-Oxoadipate => Glutaryl-CoA. 2-Oxoadipate + CoA + NAD+ <=> Glutaryl-CoA + CO2 + NADH + H+ (R01933, EC 1.2.1.-). Catalysed by dihydrolipoyl dehydrogenase: lpdA (G5S34_07675), lpdA (G5S34_15870); 2-oxoglutarate dehydrogenase E2 component (dihydrolipoamide succinyltransferase): odhB (G5S34_15875).
* Crotonoyl-CoA => (S)-3-Hydroxybutanoyl-CoA. (S)-3-Hydroxybutanoyl-CoA <=> Crotonoyl-CoA + H2O (R03026, EC 4.2.1.17). Catalysed by enoyl-CoA hydratase: G5S34_22180, G5S34_21200, G5S34_04790.
* Acetoacetyl-CoA => Acetyl-CoA. 2 Acetyl-CoA <=> CoA + Acetoacetyl-CoA (R00238, EC 2.3.1.9). Catalysed by acetyl-CoA C-acetyltransferase: G5S34_01035, G5S34_18525, G5S34_20850, G5S34_21760.
* 5-Hydroxy-N-formylkynurenine => 5-Hydroxykynurenine. 5-Hydroxy-N-formylkynurenine + H2O <=> 5-Hydroxykynurenine + Formate (R04911, EC 3.5.1.9). Catalysed by arylformamidase: G5S34_05555, G5S34_19735.
* 5-Hydroxyindoleacetaldehyde => 5-Hydroxyindoleacetate. 5-Hydroxyindoleacetaldehyde + NAD+ + H2O <=> 5-Hydroxyindoleacetate + H+ + NADH (R04903, EC 1.2.1.3). Catalysed by aldehyde dehydrogenase (NAD+): G5S34_05680, G5S34_12285.
